Pathway: Degradation of flavonoids - Kosakonia sp. MUSA4
KEGG pathway kou00946
Organism: Kosakonia sp. MUSA4 (Prokaryotes > Bacteria > Enterobacteria > Kosakonia)
The steps and any description are KEGG's general ones. This genome's genes are matched to them by orthology.
Class: Metabolism > Biosynthesis of other secondary metabolites

Reactions:
* Daidzin => Daidzein. Daidzin + H2O <=> Daidzein + beta-D-Glucose (R13051, EC 3.2.1.21). Catalysed by beta-glucosidase: C0557_16830.
* Genistin => Genistein. Genistin + H2O <=> Genistein + beta-D-Glucose (R13052, EC 3.2.1.21). Catalysed by beta-glucosidase: C0557_16830.
* Isoquercitrin => Quercetin. Isoquercitrin + H2O <=> Quercetin + beta-D-Glucose (R13065, EC 3.2.1.21). Catalysed by beta-glucosidase: C0557_16830.
* Naringenin 7-O-beta-D-glucoside => Naringenin. Naringenin 7-O-beta-D-glucoside + H2O <=> Naringenin + beta-D-Glucose (R13081, EC 3.2.1.21). Catalysed by beta-glucosidase: C0557_16830.
